Organism: Nocardioides dokdonensis FR1436. Proteins placed by automatic annotation (unreviewed entries).

Member: methylenetetrahydrofolate reductase (NADH) (EC 1.5.1.54); methylenetetrahydrofolate reductase [NAD(P)H] (EC 1.5.1.20). Genes: metF (I601_2710, A0A1A9GM17)
  (6S)-5-methyl-5,6,7,8-tetrahydrofolate + NAD(+) = (6R)-5,10-methylene-5,6,7,8-tetrahydrofolate + NADH + H(+) [RHEA:19821]
Member: methylenetetrahydrofolate dehydrogenase (NADP(+)) (EC 1.5.1.5); methenyltetrahydrofolate cyclohydrolase (EC 3.5.4.9). Genes: folD (I601_0269, A0A1A9GGF6)
  (6R)-5,10-methylene-5,6,7,8-tetrahydrofolate + NADP(+) = (6R)-5,10-methenyltetrahydrofolate + NADPH [RHEA:22812]
  (6R)-5,10-methenyltetrahydrofolate + H2O = (6R)-10-formyltetrahydrofolate + H(+) [RHEA:23700]

Pathway: tetrahydrofolate interconversion (one-carbon metabolism) in Nocardioides dokdonensis FR1436.
